# O-Antigen repeat unit biosynthesis - Chloracidobacterium validum
KEGG pathway cvl00542
Organism: Chloracidobacterium validum (Prokaryotes > Bacteria > Acidobacteriota > Chloracidobacterium)
Genes are placed on KEGG's reference pathway by orthology. The organism may not use every step.
Class: Metabolism > Glycan biosynthesis and metabolism

Genes:
  J8C06_11870: undecaprenyl/decaprenyl-phosphate alpha-N-acetylglucosaminyl 1-phosphate transferase [K02851; EC 2.7.8.33, 2.7.8.35]
